MapMan bin: Nutrient uptake > metal homeostasis > copper > regulation > copper homeostasis regulator (SPL7)
Species: Trochodendron aralioides
Database: MapMan bin assignment (PLAZA 5.0)
Identifier: 25.4.3.1.1
Parent bin: Nutrient uptake > metal homeostasis > copper > regulation

Genes assigned to this bin (1):
- TAR362G1250
